A KEGG organism pathway
Organism: Tichowtungia aerotolerans (Prokaryotes > Bacteria > Kiritimatiellota > Tichowtungia)
Genes are placed on KEGG's reference pathway by orthology. The organism may not use every step.

## Reaction sequence 1
Step 1: Pyruvate => (S)-2-Acetolactate. (S)-2-Acetolactate + CO2 <=> 2 Pyruvate (R00226, EC 2.2.1.6). Catalysed by acetolactate synthase I/II/III large subunit: ilvB (GT409_11300); acetolactate synthase I/III small subunit: ilvN (GT409_11305).
Step 2: (S)-2-Acetolactate <=> 3-Hydroxy-3-methyl-2-oxobutanoic acid (R05071, EC 1.1.1.86). Catalysed by ketol-acid reductoisomerase: ilvC (GT409_00830), ilvC (GT409_02335).
Step 3: 3-Hydroxy-3-methyl-2-oxobutanoic acid <=> (R)-2,3-Dihydroxy-3-methylbutanoate. (R)-2,3-Dihydroxy-3-methylbutanoate + NADP+ <=> 3-Hydroxy-3-methyl-2-oxobutanoic acid + NADPH + H+ (R04440, EC 1.1.1.86). Catalysed by ketol-acid reductoisomerase: ilvC.
* Alternative to steps 2-3: (S)-2-Acetolactate => (R)-2,3-Dihydroxy-3-methylbutanoate. (R)-2,3-Dihydroxy-3-methylbutanoate + NADP+ <=> (S)-2-Acetolactate + NADPH + H+ (R04439, EC 1.1.1.86). Catalysed by ketol-acid reductoisomerase: ilvC.
Step 4: (R)-2,3-Dihydroxy-3-methylbutanoate => 3-Methyl-2-oxobutanoic acid. (R)-2,3-Dihydroxy-3-methylbutanoate <=> 3-Methyl-2-oxobutanoic acid + H2O (R04441, EC 4.2.1.9). Catalysed by dihydroxy-acid dehydratase: ilvD (GT409_01440), ilvD (GT409_03665).
Step 5: 3-Methyl-2-oxobutanoic acid => L-Valine. L-Valine + 2-Oxoglutarate <=> 3-Methyl-2-oxobutanoic acid + L-Glutamate (R01214, EC 2.6.1.42). Catalysed by branched-chain amino acid aminotransferase: ilvE (GT409_01935), GT409_02935.
Step 6: New starting compound: 2-Oxobutanoate => (S)-2-Aceto-2-hydroxybutanoate. Pyruvate + 2-Oxobutanoate <=> (S)-2-Aceto-2-hydroxybutanoate + CO2 (R08648, EC 2.2.1.6). Catalysed by acetolactate synthase I/II/III large subunit: ilvB; acetolactate synthase I/III small subunit: ilvN.
Step 7: (S)-2-Aceto-2-hydroxybutanoate <=> (R)-3-Hydroxy-3-methyl-2-oxopentanoate (R05069, EC 1.1.1.86). Catalysed by ketol-acid reductoisomerase: ilvC.
Step 8: (R)-3-Hydroxy-3-methyl-2-oxopentanoate <=> (R)-2,3-Dihydroxy-3-methylpentanoate. (R)-2,3-Dihydroxy-3-methylpentanoate + NADP+ <=> (R)-3-Hydroxy-3-methyl-2-oxopentanoate + NADPH + H+ (R05068, EC 1.1.1.86). Catalysed by ketol-acid reductoisomerase: ilvC.
Step 9: (R)-2,3-Dihydroxy-3-methylpentanoate => (S)-3-Methyl-2-oxopentanoic acid. (R)-2,3-Dihydroxy-3-methylpentanoate <=> (S)-3-Methyl-2-oxopentanoic acid + H2O (R05070, EC 4.2.1.9). Catalysed by dihydroxy-acid dehydratase: ilvD.
Step 10: (S)-3-Methyl-2-oxopentanoic acid => L-Isoleucine. L-Isoleucine + 2-Oxoglutarate <=> (S)-3-Methyl-2-oxopentanoic acid + L-Glutamate (R02199, EC 2.6.1.42). Catalysed by branched-chain amino acid aminotransferase: ilvE, GT409_02935.

## Reaction sequence 2
Step 1: 3-Methyl-2-oxobutanoic acid + Acetyl-CoA => alpha-Isopropylmalate. alpha-Isopropylmalate + CoA <=> Acetyl-CoA + 3-Methyl-2-oxobutanoic acid + H2O (R01213, EC 2.3.3.13). Catalysed by 2-isopropylmalate synthase: GT409_12405, GT409_12520.
Step 2: alpha-Isopropylmalate <=> (2R,3S)-3-Isopropylmalate. alpha-Isopropylmalate <=> 2-Isopropylmaleate + H2O (R03968, EC 4.2.1.33). Catalysed by 3-isopropylmalate/(R)-2-methylmalate dehydratase large subunit: leuC (GT409_15615); 3-isopropylmalate/(R)-2-methylmalate dehydratase small subunit: leuD (GT409_15610). Then: (2R,3S)-3-Isopropylmalate <=> 2-Isopropylmaleate + H2O (R04001, EC 4.2.1.33). Catalysed by 3-isopropylmalate/(R)-2-methylmalate dehydratase large subunit: leuC; 3-isopropylmalate/(R)-2-methylmalate dehydratase small subunit: leuD.
Step 3: (2R,3S)-3-Isopropylmalate => 4-Methyl-2-oxopentanoate. (2R,3S)-3-Isopropylmalate + NAD+ <=> (2S)-2-Isopropyl-3-oxosuccinate + NADH + H+ (R04426, EC 1.1.1.85). Catalysed by 3-isopropylmalate dehydrogenase: GT409_00945, leuB (GT409_04120). Then: 4-Methyl-2-oxopentanoate + CO2 <=> (2S)-2-Isopropyl-3-oxosuccinate (R01652). Non-enzymatic.

## Reaction sequence 3 (genes listed for only part of it)
Step 1: Pyruvate => (R)-2-Methylmalate. Reaction R07399. No gene is listed for this step.
Step 2: (R)-2-Methylmalate => 2-Methylmaleate. (R)-2-Methylmalate <=> 2-Methylmaleate + H2O (R03896, EC 4.2.1.35). Catalysed by 3-isopropylmalate/(R)-2-methylmalate dehydratase large subunit: leuC; 3-isopropylmalate/(R)-2-methylmalate dehydratase small subunit: leuD.
Step 3: 2-Methylmaleate => D-erythro-3-Methylmalate. 2-Methylmaleate + H2O <=> D-erythro-3-Methylmalate (R03898, EC 4.2.1.35). Catalysed by 3-isopropylmalate/(R)-2-methylmalate dehydratase large subunit: leuC; 3-isopropylmalate/(R)-2-methylmalate dehydratase small subunit: leuD.
Step 4: D-erythro-3-Methylmalate => 2-Oxobutanoate. 2-Oxobutanoate + CO2 + NADH + H+ <=> D-erythro-3-Methylmalate + NAD+ (R00994, EC 1.1.1.85). Catalysed by 3-isopropylmalate dehydrogenase: GT409_00945, leuB.

## Further reactions
* L-Threonine => 2-Oxobutanoate. L-Threonine <=> 2-Oxobutanoate + Ammonia (R00996, EC 4.3.1.19). Catalysed by threonine dehydratase: GT409_15130.
* 3-Methyl-2-oxobutanoic acid <=> L-Valine. L-Valine + Pyruvate <=> 3-Methyl-2-oxobutanoic acid + L-Alanine (R01215, EC 2.6.1.66). Catalysed by valine--pyruvate aminotransferase: GT409_14975.
* L-Leucine <=> 4-Methyl-2-oxopentanoate. L-Leucine + 2-Oxoglutarate <=> 4-Methyl-2-oxopentanoate + L-Glutamate (R01090, EC 2.6.1.42). Catalysed by branched-chain amino acid aminotransferase: ilvE, GT409_02935.

This pathway is Valine, leucine and isoleucine biosynthesis - Tichowtungia aerotolerans.
KEGG pathway taer00290
Class: Metabolism > Amino acid metabolism

## Modules complete in this genome
* Valine/isoleucine biosynthesis, pyruvate => valine / 2-oxobutanoate => isoleucine (M00019)
* Isoleucine biosynthesis, threonine => 2-oxobutanoate => isoleucine (M00570)
* Leucine biosynthesis, 2-oxoisovalerate => 2-oxoisocaproate (M00432)
